Organism: Arthrobacter rhombi. Proteins placed by automatic annotation (unreviewed entries).

Sub-pathway: (S)-allantoin from urate
Step 1 of 3: factor independent urate hydroxylase (EC 1.7.3.3). Genes: FM101_00535 (A0A1R4ESQ2)
  urate + O2 + H2O = 5-hydroxyisourate + H2O2 [RHEA:21368]

Pathway: urate degradation (purine metabolism) in Arthrobacter rhombi.
